# O-Antigen nucleotide sugar biosynthesis - Chryseobacterium rhizoplanae
KEGG pathway crhi00541
Organism: Chryseobacterium rhizoplanae (Prokaryotes > Bacteria > Bacteroidota > Chryseobacterium)
The steps and any description are KEGG's general ones. This genome's genes are matched to them by orthology.
Class: Metabolism > Glycan biosynthesis and metabolism

The O-antigen is a repetitive glycan polymer with a repeat unit of two to six sugar residues, and comprises the outermost and immunogenic domain of the lipopolysaccharide (map00540). Most of the sugar residues are derived from nucleotide sugars and the genes for their biosynthesis seem to be well conserved among Gram-negative bacterial species. They include UDP-sugars synthesized from Glc-1P via UDP-Glc or from GlcNAc-1P via UDP-GlcNAc, GDP-sugars synthesized from Fru-6P via GDP-Man, and dTDP-sugars and CDP-sugars synthesized from Glc-1P via dTDP-Glc and CDP-Glc, respectively. CMP-sugars are also synthesized from UDP-GlcNAc. The O-antigen nucleotide sugar biosynthesis genes often form gene clusters with glycosyltransferase genes and other processing genes such as for translocation and polymerization.

dTDP-L-Rha biosynthesis, Glc-1P => dTDP-L-Rha (module M00793, complete in this genome):
Step 1: D-Glucose 1-phosphate => dTDP-glucose. dTTP + D-Glucose 1-phosphate <=> Diphosphate + dTDP-glucose (R02328, EC 2.7.7.24). Catalysed by glucose-1-phosphate thymidylyltransferase: rfbA (KB553_17600), KB553_18765.
Step 2: dTDP-glucose => dTDP-4-oxo-6-deoxy-D-glucose. dTDP-glucose <=> dTDP-4-oxo-6-deoxy-D-glucose + H2O (R06513, EC 4.2.1.46). Catalysed by dTDP-glucose 4,6-dehydratase: rfbB (KB553_17610).
Step 3: dTDP-4-oxo-6-deoxy-D-glucose <=> dTDP-4-dehydro-beta-L-rhamnose (R06514, EC 5.1.3.13). Catalysed by dTDP-4-dehydrorhamnose 3,5-epimerase: rfbC (KB553_10340).
Step 4: dTDP-4-dehydro-beta-L-rhamnose => dTDP-L-rhamnose. dTDP-L-rhamnose + NADP+ <=> dTDP-4-dehydro-beta-L-rhamnose + NADPH + H+ (R02777, EC 1.1.1.133). Catalysed by dTDP-4-dehydrorhamnose reductase: rfbD (KB553_13505).

UDP-GalNAcA biosynthesis, UDP-GlcNAc => UDP-GalNAcA (module M01036, partly present):
Step 1: UDP-N-acetyl-alpha-D-glucosamine => UDP-N-acetyl-2-amino-2-deoxy-D-glucuronate. UDP-N-acetyl-alpha-D-glucosamine + 2 NAD+ + H2O <=> UDP-N-acetyl-2-amino-2-deoxy-D-glucuronate + 2 NADH + 2 H+ (R00421, EC 1.1.1.136). Catalysed by UDP-N-acetyl-D-glucosamine/UDP-N-acetyl-D-galactosamine dehydrogenase: KB553_10430.
Step 2: UDP-N-acetyl-2-amino-2-deoxy-D-glucuronate <=> UDP-N-acetyl-D-galactosaminuronic acid. Reaction R08706. No gene is listed for this step.
Step 3: From the substrate of step 1: UDP-N-acetyl-alpha-D-glucosamine => UDP-N-acetyl-D-galactosamine. Reaction R00418. No gene is listed for this step.
Step 4: UDP-N-acetyl-D-galactosamine => UDP-N-acetyl-D-galactosaminuronic acid. UDP-N-acetyl-D-galactosamine + 2 NAD+ + H2O <=> UDP-N-acetyl-D-galactosaminuronic acid + 2 NADH + 2 H+ (R06894, EC 1.1.1.-). Catalysed by UDP-N-acetyl-D-glucosamine/UDP-N-acetyl-D-galactosamine dehydrogenase: KB553_10430.

Further reactions:
UDP-glucose => UDP-glucuronate. UDP-glucose + H2O + 2 NAD+ <=> UDP-glucuronate + 2 NADH + 2 H+ (R00286, EC 1.1.1.22). Catalysed by UDPglucose 6-dehydrogenase: KB553_17615.
UDP-2-acetamido-2-deoxy-alpha-D-ribo-hex-3-uluronate => UDP-2-acetamido-3-amino-2,3-dideoxy-alpha-D-glucuronate. UDP-2-acetamido-2-deoxy-alpha-D-ribo-hex-3-uluronate + L-Glutamate <=> UDP-2-acetamido-3-amino-2,3-dideoxy-alpha-D-glucuronate + 2-Oxoglutarate (R10141, EC 2.6.1.98). Catalysed by UDP-2-acetamido-2-deoxy-ribo-hexuluronate aminotransferase: KB553_00255.
D-Mannose 1-phosphate <=> GDP-mannose. GTP + D-Mannose 1-phosphate <=> Diphosphate + GDP-mannose (R00885, EC 2.7.7.13). Catalysed by mannose-1-phosphate guanylyltransferase: KB553_15990.

Other genes on the map:
galE (KB553_00265): UDP-glucose 4-epimerase GalE [K01784; EC 5.1.3.2]
KB553_14790: GDP-mannose 4,6-dehydratase [K08679; EC 5.1.3.6]
KB553_17055: phosphoheptose isomerase [K01809; EC 5.3.1.8]
glmM (KB553_15120): phosphoglucosamine mutase [K01840; EC 5.4.2.8]

Compounds on the reference map, across all species:
UDP-glucose; UDP-N-acetyl-alpha-D-glucosamine; UDP-alpha-D-galactose; D-Fructose 6-phosphate; GDP-mannose; D-Glucose 1-phosphate; CMP-N-acetylneuraminate; UDP-glucuronate; UDP-N-acetyl-D-galactosamine; N-Acetylneuraminate; D-Mannose 6-phosphate; GDP-L-fucose; CDP-glucose; UDP-D-galacturonate; D-Mannose 1-phosphate; N-Acetyl-D-mannosamine; dTDP-4-dehydro-beta-L-rhamnose; dTDP-glucose; UDP-N-acetyl-D-mannosamine; CDP-4-dehydro-6-deoxy-D-glucose; GDP-4-dehydro-6-deoxy-D-mannose; CDP-abequose; UDP-L-iduronate; GDP-6-deoxy-D-talose; GDP-6-deoxy-D-mannose; dTDP-6-deoxy-beta-L-talose; dTDP-L-rhamnose; CDP-3,6-dideoxy-D-glucose; CDP-3,6-dideoxy-D-mannose; UDP-alpha-D-galactofuranose; dTDP-4-amino-4,6-dideoxy-D-glucose; CDP-4-dehydro-3,6-dideoxy-D-glucose; dTDP-4-amino-4,6-dideoxy-D-galactose; N-Acetyl-alpha-D-glucosamine 1-phosphate; UDP-N-acetyl-2-amino-2-deoxy-D-glucuronate; UDP-2-acetamido-4-dehydro-2,6-dideoxyglucose; UDP-2-acetamido-4-amino-2,4,6-trideoxy-alpha-D-glucose; dTDP-4-acetamido-4,6-dideoxy-D-glucose; UDP-N-acetyl-D-mannosaminouronate; dTDP-D-fucose; dTDP-4-oxo-6-deoxy-D-glucose; dTDP-3-oxo-6-deoxy-D-glucose; dTDP-3-amino-3,6-dideoxy-D-glucose; UDP-N-acetyl-D-galactosaminuronic acid; CDP-4-dehydro-3,6-dideoxy-D-glucose epimer; CDP-ascarylose; UDP-2,3-diacetamido-2,3-dideoxy-alpha-D-glucuronate; UDP-2,3-diacetamido-2,3-dideoxy-alpha-D-mannuronate; UDP-2-acetamido-2,6-dideoxy-beta-L-arabino-hexos-4-ulose; dTDP-3-amino-3,6-dideoxy-alpha-D-galactopyranose; dTDP-3-dehydro-6-deoxy-alpha-D-galactopyranose; UDP-4-amino-4,6-dideoxy-N-acetyl-beta-L-altrosamine; UDP-2,4-bis(acetamido)-2,4,6-trideoxy-beta-L-altropyranose; 2,4-Bis(acetamido)-2,4,6-trideoxy-beta-L-altropyranose; Pseudaminic acid; CMP-pseudaminic acid; dTDP-3-acetamido-3,6-dideoxy-alpha-D-galactopyranose; UDP-2-acetamido-3-amino-2,3-dideoxy-alpha-D-glucuronate; UDP-2-acetamido-2-deoxy-alpha-D-ribo-hex-3-uluronate; dTDP-4-acetamido-4,6-dideoxy-alpha-D-galactose; GDP-4-dehydro-3,6-dideoxy-alpha-D-mannose; GDP-beta-L-colitose; GDP-4-amino-4,6-dideoxy-alpha-D-mannose; GDP-4-acetamido-4,6-dideoxy-alpha-D-mannose; dTDP-alpha-D-fucofuranose; UDP-2-acetamido-2,6-dideoxy-beta-L-talose; UDP-2-acetamido-2,6-dideoxy-beta-L-lyxo-4-hexulose; UDP-N-acetyl-beta-L-fucosamine; UDP-2-acetamido-2-deoxy-alpha-D-galacturonamide; UDP-2,3-dideoxy-2-acetamido-3-acetamidino-alpha-D-mannuronic acid; UDP-2-acetamido-4-(D-alanylamino)-2,4,6-trideoxy-alpha-D-glucopyranose; UDP-2-acetamido-4-(D-alanylamino)-2,4,6-trideoxy-alpha-D-mannopyranose; 2-Acetamido-4-(D-alanylamino)-2,4,6-trideoxy-D-mannopyranose; 5-N-Acetyl-7-N-(D-alanyl)-legionaminic acid; CMP-5-N-acetyl-7-N-(D-alanyl)-legionaminic acid; UDP-2,4-diacetamido-2,4,6-trideoxy-beta-L-idose; UDP-2,4-diacetamido-2,4,6-trideoxy-beta-L-gulose; 2,4-Diacetamido-2,4,6-trideoxy-beta-L-gulose; 5,7-Diacetamido-3,5,7,9-tetradeoxy-L-glycero-D-galacto-non-2-ulosonic acid; CMP-5,7-diacetamido-3,5,7,9-tetradeoxy-L-glycero-D-galacto-non-2-ulosonic acid; dTDP-3-acetamido-3,6-dideoxy-alpha-D-glucose; UDP-2-acetamido-2,6-dideoxy-beta-L-mannose; UDP-2-acetamido-2,6-dideoxy-beta-L-glucose; UDP-2-acetamido-2,6-dideoxy-alpha-D-galactose; UDP-2-acetamido-2,6-dideoxy-alpha-D-glucose; UDP-2,6-dideoxy-2-acetamidino-beta-L-galactose; UDP-4-amino-4,6-dideoxy-N-acetyl-beta-L-idosamine; GDP-N-formyl-alpha-D-perosamine; UDP-2-acetamido-4-amino-2,4,6-trideoxy-D-galactose; UDP-2-acetamido-2-deoxy-L-altruronic acid

Modules complete in this genome:
CMP-KDO biosynthesis, ribulose-5P => CMP-KDO (M00063)
dTDP-L-Rha biosynthesis, Glc-1P => dTDP-L-Rha (M00793)

Related pathways:
Amino sugar and nucleotide sugar metabolism
